# Purine metabolism - Candidatus Levibacter sp. Uisw_134_01
KEGG pathway levi00230
Organism: Candidatus Levibacter sp. Uisw_134_01 (Prokaryotes > Bacteria > Alphaproteobacteria > Levibacter)
The steps and any description are KEGG's general ones. This genome's genes are matched to them by orthology.
Only part of this genome's gene assignments is listed here.
Class: Metabolism > Nucleotide metabolism

Reactions
  Hypoxanthine => IMP. IMP + Diphosphate <=> Hypoxanthine + 5-Phospho-alpha-D-ribose 1-diphosphate (R01132, EC 2.4.2.8). Catalysed by hypoxanthine phosphoribosyltransferase: hpt (ABXT66_00545).
  Xanthine => Xanthosine 5'-phosphate. Xanthosine 5'-phosphate + Diphosphate <=> Xanthine + 5-Phospho-alpha-D-ribose 1-diphosphate (R02142, EC 2.4.2.8). Catalysed by hypoxanthine phosphoribosyltransferase: hpt.
  Guanine => GMP. GMP + Diphosphate <=> Guanine + 5-Phospho-alpha-D-ribose 1-diphosphate (R01229, EC 2.4.2.8). Catalysed by hypoxanthine phosphoribosyltransferase: hpt.
